EMBL GEMs Actinopolymorpha singaporensis DSM 22024: Tyrosine, Tryptophan, and Phenylalanine Metabolism
Organism: Actinopolymorpha singaporensis DSM 22024
19 reactions and 25 genes.
The model file names no subsystems; reactions are grouped by the subsystem or pathway that their identifiers have in BiGG, VMH, KEGG or MetaCyc, so a group may be only a fragment of its pathway.

- D-Erythrose 4-phosphate + H2O + Phosphoenolpyruvate -> 2-Dehydro-3-deoxy-D-arabino-heptonate 7-phosphate + Phosphate in the cytosol. 3-deoxy-D-arabino-heptulosonate 7-phosphate synthetase (EC 2.5.1.54), encoded by WP_092655868.1 or WP_092655872.1 or WP_092658197.1.
- 2-Dehydro-3-deoxy-D-arabino-heptonate 7-phosphate -> 3-Dehydroquinate + Phosphate in the cytosol. 3-dehydroquinate synthase (EC 4.2.3.4), encoded by WP_092657912.1.
- 3-Dehydroquinate -> 3-Dehydroshikimate + H2O in the cytosol. 3-dehydroquinate dehydratase, irreversible (EC 4.2.1.10), encoded by WP_092655208.1 or WP_092655705.1.
- 3-Dehydroshikimate + H+ + NADPH <-> NADP+ + Shikimate in the cytosol. Shikimate dehydrogenase (EC 1.1.1.282), encoded by WP_092657910.1.
- ATP + Shikimate -> ADP + H+ + Shikimate 5-phosphate in the cytosol. Shikimate kinase (EC 2.7.1.71), encoded by WP_092655204.1.
- Phosphoenolpyruvate + Shikimate 5-phosphate <-> 5-O-(1-Carboxyvinyl)-3-phosphoshikimate + Phosphate in the cytosol. 3-phosphoshikimate 1-carboxyvinyltransferase (EC 2.5.1.19), encoded by WP_092651434.1 or WP_092655377.1 or WP_092656588.1.
- 5-O-(1-Carboxyvinyl)-3-phosphoshikimate -> Chorismate + Phosphate in the cytosol. Chorismate synthase (EC 4.2.3.5), encoded by WP_092655203.1.
- Chorismate + L-Glutamine -> Anthranilate + L-Glutamate + H+ + Pyruvate in the cytosol. Anthranilate synthase (EC 4.1.3.27), encoded by WP_092655800.1.
- Anthranilate + 5-Phospho-alpha-D-ribose 1-diphosphate -> Diphosphate + N-(5-Phospho-D-ribosyl)anthranilate in the cytosol. Anthranilate phosphoribosyltransferase (EC 2.4.2.18), encoded by WP_092655903.1.
- N-(5-Phospho-D-ribosyl)anthranilate -> 1-(2-Carboxyphenylamino)-1-deoxy-D-ribulose 5-phosphate in the cytosol. Phosphoribosylanthranilate isomerase (irreversible) (EC 5.3.1.24), encoded by WP_092655824.1.
- 1-(2-Carboxyphenylamino)-1-deoxy-D-ribulose 5-phosphate + H+ -> C'-(3-Indolyl)-glycerol 3-phosphate + CO2 + H2O in the cytosol. Indole-3-glycerol-phosphate synthase (EC 4.1.1.48), encoded by WP_092655790.1.
- C'-(3-Indolyl)-glycerol 3-phosphate + L-Serine -> Glyceraldehyde 3-phosphate + H2O + L-Tryptophan in the cytosol. Tryptophan synthase (indoleglycerol phosphate) (EC 4.2.1.20), encoded by WP_092655788.1 and WP_092655789.1.
- C'-(3-Indolyl)-glycerol 3-phosphate -> Glyceraldehyde 3-phosphate + Indole in the cytosol. Tryptophan synthase (indoleglycerol phosphate) (EC 4.2.1.20), encoded by WP_092655788.1 and WP_092655789.1.
- Indole + L-Serine -> H2O + L-Tryptophan in the cytosol. Tryptophan synthase (indole) (EC 4.2.1.20), encoded by WP_092655788.1 and WP_092655789.1.
- 2-Oxoglutarate + L-Phenylalanine <-> L-Glutamate + Phenylpyruvate in the cytosol. Phenylalanine transaminase (EC 2.6.1.9), encoded by WP_092651132.1 or WP_092653686.1 or WP_092653754.1 or WP_092656745.1 or WP_092657739.1.
- 2-Oxoglutarate + L-Tyrosine <-> 3-(4-Hydroxyphenyl)pyruvate + L-Glutamate in the cytosol. Tyrosine transaminase (EC 2.6.1.1, 2.6.1.5, 2.6.1.57), encoded by WP_092653686.1 or WP_092653754.1 or WP_092656745.1 or WP_092657739.1.
- Chorismate -> Prephenate in the cytosol. Chorismate mutase (EC 5.4.99.5), encoded by WP_092655379.1.
- NAD+ + Prephenate -> 3-(4-Hydroxyphenyl)pyruvate + CO2 + NADH in the cytosol. Prephenate dehydrogenase (EC 1.3.1.12), encoded by WP_092655377.1.
- H+ + Prephenate -> CO2 + H2O + Phenylpyruvate in the cytosol. Prephenate dehydratase (EC 4.2.1.91), encoded by WP_092650992.1.